# Amino sugar and nucleotide sugar metabolism - Lysinibacillus xylanilyticus
KEGG pathway lxn00520
Organism: Lysinibacillus xylanilyticus (Prokaryotes > Bacteria > Bacilli > Lysinibacillus)
Genes are placed on KEGG's reference pathway by orthology. The organism may not use every step.
Only part of this genome's gene assignments is listed here.
Class: Metabolism > Glycan biosynthesis and metabolism

## UDP-GlcNAc biosynthesis, prokaryotes, Fru-6P => UDP-GlcNAc (module M00909, complete in this genome)
(1) D-Fructose 6-phosphate => D-Glucosamine 6-phosphate. Reaction R00768.
(2) D-Glucosamine 6-phosphate <=> alpha-D-Glucosamine 1-phosphate. Reaction R02060.
(3) alpha-D-Glucosamine 1-phosphate => N-Acetyl-alpha-D-glucosamine 1-phosphate. Acetyl-CoA + alpha-D-Glucosamine 1-phosphate <=> CoA + N-Acetyl-alpha-D-glucosamine 1-phosphate (R05332, EC 2.3.1.157). Catalysed by bifunctional UDP-N-acetylglucosamine pyrophosphorylase / glucosamine-1-phosphate N-acetyltransferase: glmU (ACQCPS_00370).
(4) N-Acetyl-alpha-D-glucosamine 1-phosphate => UDP-N-acetyl-alpha-D-glucosamine. UTP + N-Acetyl-alpha-D-glucosamine 1-phosphate <=> Diphosphate + UDP-N-acetyl-alpha-D-glucosamine (R00416, EC 2.7.7.23). Catalysed by bifunctional UDP-N-acetylglucosamine pyrophosphorylase / glucosamine-1-phosphate N-acetyltransferase: glmU.

## Modules complete in this genome
  UDP-GlcNAc biosynthesis, prokaryotes, Fru-6P => UDP-GlcNAc (M00909)
  UDP-MurNAc biosynthesis, Fru-6P => UDP-MurNAc (M00995)
